Organism: Allochromatium palmeri. Proteins placed by automatic annotation (unreviewed entries).

Member: cytochrome-c oxidase (EC 7.1.1.9). Genes: ccoN (GJ668_03560, A0A6N8E9F2)
  4 Fe(II)-[cytochrome c] + O2 + 8 H(+)(in) = 4 Fe(III)-[cytochrome c] + 2 H2O + 4 H(+)(out) [RHEA:11436]
Other members. Genes: ccoP (GJ668_03575, A0A6N8ECU5)

Pathway: oxidative phosphorylation (energy metabolism) in Allochromatium palmeri.
